Folate Metabolism in Streptomyces wuyuanensis CGMCC 4 7042
Subsystem of EMBL GEMs Streptomyces wuyuanensis CGMCC 4 7042, a genome-scale metabolic model of Streptomyces wuyuanensis CGMCC 4 7042. It holds 13 reactions and 13 genes.
The model file names no subsystems; reactions are grouped by the subsystem or pathway that their identifiers have in BiGG, VMH, KEGG or MetaCyc, so a group may be only a fragment of its pathway.

reaction | equation | compartment | EC | gene rule | PMID
Glycolaldehyde dehydrogenase | Glycolaldehyde + H2O + Nicotinamide adenine dinucleotide → Glycolate + 2 H+ + Nicotinamide adenine dinucleotide - reduced | cytosol | 1.2.1.21 | WP_093652327.1 or WP_093657784.1 or BLT82_RS30475 or BLT82_RS31195 | -
2-amino-4-hydroxy-6-hydroxymethyldihydropteridine diphosphokinase | ATP + 2 Amino 4 hydroxy 6 hydroxymethyl 7 8 dihydropteridine → AMP + H+ + 2 Amino 4 hydroxy 6 hydroxymethyl 7 8 dihydropteridine diphosphate | cytosol | - | folK | -
Dihydropteroate synthase | 4-Aminobenzoate + 2 Amino 4 hydroxy 6 hydroxymethyl 7 8 dihydropteridine diphosphate → Dihydropteroate + Diphosphate | cytosol | 2.5.1.15 | folP or folP | -
Methylenetetrahydrofolate dehydrogenase (NADP) | 5,10-Methylenetetrahydrofolate + Nicotinamide adenine dinucleotide phosphate ⇌ 5,10-Methenyltetrahydrofolate + Nicotinamide adenine dinucleotide phosphate - reduced | cytosol | 1.5.1.5 | BLT82_RS18410 | -
Methenyltetrahydrofolate cyclohydrolase | H2O + 5,10-Methenyltetrahydrofolate ⇌ 10-Formyltetrahydrofolate + H+ | cytosol | 3.5.4.9 | BLT82_RS18410 | -
Formyltetrahydrofolate deformylase | 10-Formyltetrahydrofolate + H2O → Formate + H+ + 5,6,7,8-Tetrahydrofolate | cytosol | 3.5.1.10 | purU | -
Tetrahydrofolate aminomethyltransferase | H2O + 5,10-Methenyltetrahydrofolate → 5-Formyltetrahydrofolate + H+ | cytosol | 2.1.2.10 | WP_093654793.1 | -
Aminomethyltransferase | 5-Formyltetrahydrofolate + H+ → H2O + 5,10-Methenyltetrahydrofolate | cytosol | 2.1.2.10 | gcvT or BLT82_RS18250 | -
5 formethyltetrahydrofolate cyclo ligase | 5-Formyltetrahydrofolate + ATP → ADP + 5,10-Methenyltetrahydrofolate + Phosphate | cytosol | 6.3.3.2 | BLT82_RS18250 | -
Methylenetetrahydrofolate dehydrogenase  NAD | 5,10-Methylenetetrahydrofolate + Nicotinamide adenine dinucleotide → 5,10-Methenyltetrahydrofolate + Nicotinamide adenine dinucleotide - reduced | cytosol | 1.5.1.15 | BLT82_RS18410 or BLT82_RS33010 | -
5,10-methylenetetrahydrofolate reductase (NADH) | 2 H+ + 5,10-Methylenetetrahydrofolate + Nicotinamide adenine dinucleotide - reduced → 5-Methyltetrahydrofolate + Nicotinamide adenine dinucleotide | cytosol | 1.5.1.20 | metF | -
5,10-methylenetetrahydrofolate reductase (NADH) | H+ + 5,10-Methylenetetrahydrofolate + Nicotinamide adenine dinucleotide - reduced → 5-Methyltetrahydrofolate + Nicotinamide adenine dinucleotide | cytosol | 1.5.1.20 | metF | -
5 10 methylenetetrahydrofolatereductase  NADPH | 2 H+ + 5,10-Methylenetetrahydrofolate + Nicotinamide adenine dinucleotide phosphate - reduced → 5-Methyltetrahydrofolate + Nicotinamide adenine dinucleotide phosphate | cytosol | 1.5.1.20 | metF | -

Genes: folP, gcvT, BLT82_RS18250, purU, WP_093652327.1, WP_093657784.1, BLT82_RS30475, BLT82_RS31195, folK, BLT82_RS18410, BLT82_RS33010, metF, WP_093654793.1